Organism: Trichoderma asperellum CBS 433.97. Proteins placed by automatic annotation (unreviewed entries).

Member: UDP-N-acetylglucosamine--dolichyl-phosphate N-acetylglucosaminephosphotransferase (EC 2.7.8.15). Genes: M441DRAFT_43779 (A0A2T3ZLW5)
  a di-trans,poly-cis-dolichyl phosphate + UDP-N-acetyl-alpha-D-glucosamine = an N-acetyl-alpha-D-glucosaminyl-diphospho-di-trans,poly-cis-dolichol + UMP [RHEA:13289]
Member: dolichyldiphosphatase (EC 3.6.1.43). Genes: M441DRAFT_108765 (A0A2T3ZAY8)
  a di-trans,poly-cis-dolichyl diphosphate + H2O = a di-trans,poly-cis-dolichyl phosphate + phosphate + H(+) [RHEA:14385]
Member: dolichyl-phosphate-mannose--protein mannosyltransferase (EC 2.4.1.109). Genes: M441DRAFT_28661 (A0A2T3Z413), M441DRAFT_54084 (A0A2T3ZJP7)
  a di-trans,poly-cis-dolichyl beta-D-mannosyl phosphate + L-seryl-[protein] = 3-O-(alpha-D-mannosyl)-L-seryl-[protein] + a di-trans,poly-cis-dolichyl phosphate + H(+) [RHEA:17377]
  a di-trans,poly-cis-dolichyl beta-D-mannosyl phosphate + L-threonyl-[protein] = 3-O-(alpha-D-mannosyl)-L-threonyl-[protein] + a di-trans,poly-cis-dolichyl phosphate + H(+) [RHEA:53396]
Member: dolichyl-phosphate beta-D-mannosyltransferase (EC 2.4.1.83). Genes: M441DRAFT_56649 (A0A2T3ZFS8)
  a di-trans,poly-cis-dolichyl phosphate + GDP-alpha-D-mannose = a di-trans,poly-cis-dolichyl beta-D-mannosyl phosphate + GDP [RHEA:21184]
Member: dolichyl-diphosphooligosaccharide--protein glycotransferase (EC 2.4.99.18). Genes: M441DRAFT_53341 (A0A2T3ZP60)
  a di-trans,poly-cis-dolichyl diphosphooligosaccharide + L-asparaginyl-[protein] = N(4)-(oligosaccharide-(1->4)-N-acetyl-beta-D-glucosaminyl-(1->4)-N-acetyl-beta-D-glucosaminyl)-L-asparaginyl-[protein] + a di-trans,poly-cis-dolichyl diphosphate + H(+) [RHEA:22980]
Member: GDP-Man:Man2GlcNAc2-PP-dolichol alpha-1,6-mannosyltransferase (EC 2.4.1.257); GDP-Man:Man1GlcNAc2-PP-dolichol alpha-1,3-mannosyltransferase (EC 2.4.1.132). Genes: M441DRAFT_195656 (A0A2T3Z5T8)
  an alpha-D-Man-(1->3)-beta-D-Man-(1->4)-beta-D-GlcNAc-(1->4)-alpha-D-GlcNAc-diphospho-di-trans,poly-cis-dolichol + GDP-alpha-D-mannose = an alpha-D-Man-(1->3)-[alpha-D-Man-(1->6)]-beta-D-Man-(1->4)-beta-D-GlcNAc-(1->4)-alpha-D-GlcNAc-diphospho-di-trans,poly-cis-dolichol + GDP + H(+) [RHEA:29519]
  a beta-D-Man-(1->4)-beta-D-GlcNAc-(1->4)-alpha-D-GlcNAc-diphospho-di-trans,poly-cis-dolichol + GDP-alpha-D-mannose = an alpha-D-Man-(1->3)-beta-D-Man-(1->4)-beta-D-GlcNAc-(1->4)-alpha-D-GlcNAc-diphospho-di-trans,poly-cis-dolichol + GDP + H(+) [RHEA:29515]
Member: GDP-Man:Man3GlcNAc2-PP-dolichol alpha-1,2-mannosyltransferase (EC 2.4.1.131). Genes: M441DRAFT_61490 (A0A2T3YW64)
  an alpha-D-Man-(1->3)-[alpha-D-Man-(1->6)]-beta-D-Man-(1->4)-beta-D-GlcNAc-(1->4)-alpha-D-GlcNAc-diphospho-di-trans,poly-cis-dolichol + 2 GDP-alpha-D-mannose = an alpha-D-Man-(1->2)-alpha-D-Man-(1->2)-alpha-D-Man-(1->3)-[alpha-D-Man-(1->6)]-beta-D-Man-(1->4)-beta-D-GlcNAc-(1->4)-alpha-D-GlcNAc-diphospho-di-trans,poly-cis-dolichol + 2 GDP + 2 H(+) [RHEA:29523]
Member: dolichyl-P-Man:Man5GlcNAc2-PP-dolichol alpha-1,3-mannosyltransferase (EC 2.4.1.258). Genes: M441DRAFT_196326 (A0A2T3Z338)
  an alpha-D-Man-(1->2)-alpha-D-Man-(1->2)-alpha-D-Man-(1->3)-[alpha-D-Man-(1->6)]-beta-D-Man-(1->4)-beta-D-GlcNAc-(1->4)-alpha-D-GlcNAc-diphospho-di-trans,poly-cis-dolichol + a di-trans,poly-cis-dolichyl beta-D-mannosyl phosphate = an alpha-D-Man-(1->2)-alpha-D-Man-(1->2)-alpha-D-Man-(1->3)-[alpha-D-Man-(1->3)-alpha-D-Man-(1->6)]-beta-D-Man-(1->4)-beta-D-GlcNAc-(1->4)-alpha-D-GlcNAc-diphospho-di-trans,poly-cis-dolichol + a di-trans,poly-cis-dolichyl phosphate + H(+) [RHEA:29527]
Member: dolichyl-P-Man:Man7GlcNAc2-PP-dolichol alpha-1,6-mannosyltransferase (EC 2.4.1.260). Genes: M441DRAFT_273726 (A0A2T3YWQ2)
  an alpha-D-Man-(1->2)-alpha-D-Man-(1->2)-alpha-D-Man-(1->3)-[alpha-D-Man-(1->2)-alpha-D-Man-(1->3)-alpha-D-Man-(1->6)]-beta-D-Man-(1->4)-beta-D-GlcNAc-(1->4)-alpha-D-GlcNAc-diphospho-di-trans,poly-cis-dolichol + a di-trans,poly-cis-dolichyl beta-D-mannosyl phosphate = an alpha-D-Man-(1->2)-alpha-D-Man-(1->2)-alpha-D-Man-(1->3)-[alpha-D-Man-(1->2)-alpha-D-Man-(1->3)-[alpha-D-Man-(1->6)]-alpha-D-Man-(1->6)]-beta-D-Man-(1->4)-beta-D-GlcNAc-(1->4)-alpha-D-GlcNAc-diphospho-di-trans,poly-cis-dolichol + a di-trans,poly-cis-dolichyl phosphate + H(+) [RHEA:29535]
Member: dolichyl-P-Glc:Glc2Man9GlcNAc2-PP-dolichol alpha-1,2-glucosyltransferase (EC 2.4.1.256). Genes: M441DRAFT_70391 (A0A2T3Z358)
  an alpha-D-Glc-(1->3)-alpha-D-Glc-(1->3)-alpha-D-Man-(1->2)-alpha-D-Man-(1->2)-alpha-D-Man-(1->3)-[alpha-D-Man-(1->2)-alpha-D-Man-(1->3)-[alpha-D-Man-(1->2)-alpha-D-Man-(1->6)]-alpha-D-Man-(1->6)]-beta-D-Man-(1->4)-beta-D-GlcNAc-(1->4)-alpha-D-GlcNAc-diphospho-di-trans,poly-cis-dolichol + a di-trans,poly-cis-dolichyl beta-D-glucosyl phosphate = a alpha-D-Glc-(1->2)-alpha-D-Glc-(1->3)-alpha-D-Glc-(1->3)-alpha-D-Man-(1->2)-alpha-D-Man-(1->2)-alpha-D-Man-(1->3)-[alpha-D-Man-(1->2)-alpha-D-Man-(1->3)-[alpha-D-Man-(1->2)-alpha-D-Man-(1->6)]-alpha-D-Man-(1->6)]-beta-D-Man-(1->4)-beta-D-GlcNAc-(1->4)-alpha-D-GlcNAc-diphospho-di-trans,poly-cis-dolichol + a di-trans,poly-cis-dolichyl phosphate + H(+) [RHEA:29543]
Member: dolichyl-P-Glc:Glc1Man9GlcNAc2-PP-dolichol alpha-1,3-glucosyltransferase (EC 2.4.1.265). Genes: M441DRAFT_174232 (A0A2T3Z0P1)
  an alpha-D-Glc-(1->3)-alpha-D-Man-(1->2)-alpha-D-Man-(1->2)-alpha-D-Man-(1->3)-[alpha-D-Man-(1->2)-alpha-D-Man-(1->3)-[alpha-D-Man-(1->2)-alpha-D-Man-(1->6)]-alpha-D-Man-(1->6)]-beta-D-Man-(1->4)-beta-D-GlcNAc-(1->4)-alpha-D-GlcNAc-diphospho-di-trans,poly-cis-dolichol + a di-trans,poly-cis-dolichyl beta-D-glucosyl phosphate = an alpha-D-Glc-(1->3)-alpha-D-Glc-(1->3)-alpha-D-Man-(1->2)-alpha-D-Man-(1->2)-alpha-D-Man-(1->3)-[alpha-D-Man-(1->2)-alpha-D-Man-(1->3)-[alpha-D-Man-(1->2)-alpha-D-Man-(1->6)]-alpha-D-Man-(1->6)]-beta-D-Man-(1->4)-beta-D-GlcNAc-(1->4)-alpha-D-GlcNAc-diphospho-di-trans,poly-cis-dolichol + a di-trans,poly-cis-dolichyl phosphate + H(+) [RHEA:31307]
Member: ditrans,polycis-polyprenyl diphosphate synthase [(2E,6E)-farnesyl diphosphate specific] (EC 2.5.1.87). Genes: M441DRAFT_149636 (A0A2T3YWV9)
  n isopentenyl diphosphate + (2E,6E)-farnesyl diphosphate = a di-trans,poly-cis-polyprenyl diphosphate + n diphosphate [RHEA:53008]
Member: dolichyl-phosphate-mannose--protein mannosyltransferase (EC 2.4.1.109). Genes: M441DRAFT_142933 (A0A2T3Z5F7)
  a di-trans,poly-cis-dolichyl beta-D-mannosyl phosphate + L-threonyl-[protein] = 3-O-(alpha-D-mannosyl)-L-threonyl-[protein] + a di-trans,poly-cis-dolichyl phosphate + H(+) [RHEA:53396]
  a di-trans,poly-cis-dolichyl beta-D-mannosyl phosphate + L-seryl-[protein] = 3-O-(alpha-D-mannosyl)-L-seryl-[protein] + a di-trans,poly-cis-dolichyl phosphate + H(+) [RHEA:17377]
Member: mannosyl-oligosaccharide 1,2-alpha-mannosidase (EC 3.2.1.113). Genes: M441DRAFT_59577 (A0A2T3Z3Z7)
  N(4)-(alpha-D-Man-(1->2)-alpha-D-Man-(1->2)-alpha-D-Man-(1->3)-[alpha-D-Man-(1->2)-alpha-D-Man-(1->3)-[alpha-D-Man-(1->2)-alpha-D-Man-(1->6)]-alpha-D-Man-(1->6)]-beta-D-Man-(1->4)-beta-D-GlcNAc-(1->4)-beta-D-GlcNAc)-L-asparaginyl-[protein] (N-glucan mannose isomer 9A1,2,3B1,2,3) + 4 H2O = N(4)-(alpha-D-Man-(1->3)-[alpha-D-Man-(1->3)-[alpha-D-Man-(1->6)]-alpha-D-Man-(1->6)]-beta-D-Man-(1->4)-beta-D-GlcNAc-(1->4)-beta-D-GlcNAc)-L-asparaginyl-[protein] (N-glucan mannose isomer 5A1,2) + 4 beta-D-mannose [RHEA:56008]
  N(4)-(alpha-D-Man-(1->2)-alpha-D-Man-(1->2)-alpha-D-Man-(1->3)-[alpha-D-Man-(1->3)-[alpha-D-Man-(1->2)-alpha-D-Man-(1->6)]-alpha-D-Man-(1->6)]-beta-D-Man-(1->4)-beta-D-GlcNAc-(1->4)-beta-D-GlcNAc)-L-asparaginyl-[protein] (N-glucan mannose isomer 8A1,2,3B1,3) + 3 H2O = N(4)-(alpha-D-Man-(1->3)-[alpha-D-Man-(1->3)-[alpha-D-Man-(1->6)]-alpha-D-Man-(1->6)]-beta-D-Man-(1->4)-beta-D-GlcNAc-(1->4)-beta-D-GlcNAc)-L-asparaginyl-[protein] (N-glucan mannose isomer 5A1,2) + 3 beta-D-mannose [RHEA:56028]
Member: mannosyl-oligosaccharide 1,2-alpha-mannosidase (EC 3.2.1.113). Genes: M441DRAFT_233323 (A0A2T3ZQX9)
  N(4)-(alpha-D-Man-(1->2)-alpha-D-Man-(1->2)-alpha-D-Man-(1->3)-[alpha-D-Man-(1->3)-[alpha-D-Man-(1->2)-alpha-D-Man-(1->6)]-alpha-D-Man-(1->6)]-beta-D-Man-(1->4)-beta-D-GlcNAc-(1->4)-beta-D-GlcNAc)-L-asparaginyl-[protein] (N-glucan mannose isomer 8A1,2,3B1,3) + 3 H2O = N(4)-(alpha-D-Man-(1->3)-[alpha-D-Man-(1->3)-[alpha-D-Man-(1->6)]-alpha-D-Man-(1->6)]-beta-D-Man-(1->4)-beta-D-GlcNAc-(1->4)-beta-D-GlcNAc)-L-asparaginyl-[protein] (N-glucan mannose isomer 5A1,2) + 3 beta-D-mannose [RHEA:56028]
  N(4)-(alpha-D-Man-(1->2)-alpha-D-Man-(1->2)-alpha-D-Man-(1->3)-[alpha-D-Man-(1->2)-alpha-D-Man-(1->3)-[alpha-D-Man-(1->2)-alpha-D-Man-(1->6)]-alpha-D-Man-(1->6)]-beta-D-Man-(1->4)-beta-D-GlcNAc-(1->4)-beta-D-GlcNAc)-L-asparaginyl-[protein] (N-glucan mannose isomer 9A1,2,3B1,2,3) + 4 H2O = N(4)-(alpha-D-Man-(1->3)-[alpha-D-Man-(1->3)-[alpha-D-Man-(1->6)]-alpha-D-Man-(1->6)]-beta-D-Man-(1->4)-beta-D-GlcNAc-(1->4)-beta-D-GlcNAc)-L-asparaginyl-[protein] (N-glucan mannose isomer 5A1,2) + 4 beta-D-mannose [RHEA:56008]
Member: polyprenal reductase (EC 1.3.1.94). Genes: M441DRAFT_53206 (A0A2T3ZNV7)
  a di-trans,poly-cis-dolichal + NADP(+) = a di-trans,poly-cis-polyprenal + NADPH + H(+) [RHEA:80727]
Other members. Genes: M441DRAFT_62680 (A0A2T3YSS7), M441DRAFT_152718 (A0A2T3YSZ8), M441DRAFT_31150 (A0A2T3YVH1), M441DRAFT_39875 (A0A2T3YZJ3), M441DRAFT_145427 (A0A2T3Z2L7), M441DRAFT_144086 (A0A2T3Z3N4), M441DRAFT_141230 (A0A2T3Z6M3), M441DRAFT_140128 (A0A2T3Z7F3), M441DRAFT_89287 (A0A2T3Z9K5), M441DRAFT_25005 (A0A2T3ZDJ7), M441DRAFT_136184 (A0A2T3ZE60), M441DRAFT_44456 (A0A2T3ZHV8), M441DRAFT_55651 (A0A2T3ZIL0), M441DRAFT_53164 (A0A2T3ZNN4), M441DRAFT_127642 (A0A2T3ZPT0)

Pathway: protein glycosylation (protein modification) in Trichoderma asperellum CBS 433.97.
